Organism: Ursus americanus. Proteins placed by automatic annotation (unreviewed entries).

Sub-pathway: serotonin from L-tryptophan
Step 1 of 2: tryptophan 5-monooxygenase (EC 1.14.16.4). Genes: TPH2 (A0A452QCH3)
  (6R)-L-erythro-5,6,7,8-tetrahydrobiopterin + L-tryptophan + O2 = 5-hydroxy-L-tryptophan + (4aS,6R)-4a-hydroxy-L-erythro-5,6,7,8-tetrahydrobiopterin [RHEA:16709]

Pathway: serotonin biosynthesis (aromatic compound metabolism) in Ursus americanus.
